MapMan bin: Protein biosynthesis > organelle machinery > plastidial ribosome > large ribosomal subunit proteome > component psRPL9
Species: Utricularia gibba
Database: MapMan bin assignment (PLAZA 5.0)
Identifier: 17.7.2.1.7
Parent bin: Protein biosynthesis > organelle machinery > plastidial ribosome > large ribosomal subunit proteome

Genes assigned to this bin (1):
- unitig_746.g26615
